Lipopolysaccharide biosynthesis in Rodentibacter rarus

Class: Bacterial outer membrane biogenesis. Proteins placed by automatic annotation (unreviewed entries).

Member: 3-deoxy-8-phosphooctulonate synthase (EC 2.5.1.55). Genes: kdsA (BKK50_07570, A0A1V3ILJ0)
  D-arabinose 5-phosphate + phosphoenolpyruvate + H2O = 3-deoxy-alpha-D-manno-2-octulosonate-8-phosphate + phosphate [RHEA:14053]
Member: Kdo2-lipid IVA acyltransferase (EC 2.3.1.241). Genes: lpxL (BKK50_07485, A0A1V3IKK5)
  an alpha-Kdo-(2->4)-alpha-Kdo-(2->6)-lipid IVA + a fatty acyl-[ACP] = an alpha-Kdo-(2->4)-alpha-Kdo-(2->6)-(acyl)-lipid IVA + holo-[ACP] [RHEA:69396]
Member: acyl-Kdo2-lipid IVA acyltransferase (EC 2.3.1.243). Genes: lpxM (BKK50_04385, A0A1V3ING9)
  an alpha-Kdo-(2->4)-alpha-Kdo-(2->6)-(acyl)-lipid IVA + a fatty acyl-[ACP] = an alpha-Kdo-(2->4)-alpha-Kdo-(2->6)-lipid A + holo-[ACP] [RHEA:69400]
